Ascorbate and aldarate metabolism - Brucella intermedia
KEGG pathway oin00053
Organism: Brucella intermedia (Prokaryotes > Bacteria > Alphaproteobacteria > Brucella)
Derived from the reference map by orthology, which does not show that the pathway is active here.
Class: Metabolism > Carbohydrate metabolism

UDP-GlcA/GalA biosynthesis, UDP-Glc => UDP-GlcA => UDP-GalA (module M00999, complete in this genome):
1. UDP-glucose => UDP-glucuronate. UDP-glucose + H2O + 2 NAD+ <=> UDP-glucuronate + 2 NADH + 2 H+ (R00286, EC 1.1.1.22). Catalysed by UDPglucose 6-dehydrogenase: IAR37_11150, IAR37_14180.
2. UDP-glucuronate <=> UDP-D-galacturonate (R01385, EC 5.1.3.6). Catalysed by UDP-glucuronate 4-epimerase: IAR37_05730.

Further reactions:
* L-Gulonate <=> L-Gulono-1,4-lactone. L-Gulono-1,4-lactone + H2O <=> L-Gulonate (R02933, EC 3.1.1.17). Catalysed by gluconolactonase: IAR37_16760.
* L-Galactose => L-Galactono-1,4-lactone. L-Galactose + NAD+ <=> L-Galactono-1,4-lactone + NADH + H+ (R07675, EC 1.1.1.122). Catalysed by D-threo-aldose 1-dehydrogenase: IAR37_04465.
* D-Glucuronolactone <=> D-Glucarate. D-Glucuronolactone + NAD+ + 2 H2O <=> D-Glucarate + NADH + H+ (R02957, EC 1.2.1.3). Catalysed by aldehyde dehydrogenase (NAD+): IAR37_12955, IAR37_17395, IAR37_20960.
* 5-Dehydro-4-deoxy-D-glucarate <=> 2,5-Dioxopentanoate. 5-Dehydro-4-deoxy-D-glucarate <=> 2,5-Dioxopentanoate + H2O + CO2 (R02279, EC 4.2.1.41). Catalysed by 5-dehydro-4-deoxyglucarate dehydratase: kdgD (IAR37_13930).
* 2,5-Dioxopentanoate <=> 2-Oxoglutarate. 2,5-Dioxopentanoate + NADP+ + H2O <=> 2-Oxoglutarate + NADPH + H+ (R00264, EC 1.2.1.26, 1.2.1.3). Catalysed by aldehyde dehydrogenase (NAD+): IAR37_12955, IAR37_17395, IAR37_20960; 2,5-dioxopentanoate dehydrogenase: IAR37_13920.
* D-Galacturonate => D-Galactaro-1,5-lactone. D-Galacturonate + NAD+ <=> D-Galactaro-1,5-lactone + NADH + H+ (R10841, EC 1.1.1.203). Catalysed by uronate dehydrogenase: IAR37_19190.
* 3-Dehydro-L-gulonate => 3-Dehydro-L-gulonate 6-phosphate. 3-Dehydro-L-gulonate + ATP <=> 3-Dehydro-L-gulonate 6-phosphate + ADP (R07127, EC 2.7.1.53). Catalysed by L-xylulokinase: IAR37_20535.

Modules complete in this genome:
* UDP-GlcA/GalA biosynthesis, UDP-Glc => UDP-GlcA => UDP-GalA (M00999)
